Riboflavin biosynthesis in Xanthomonas oryzae pv. oryzae PXO99A

Class: Cofactor biosynthesis. Proteins placed by automatic annotation (unreviewed entries).

Sub-pathway: 2-hydroxy-3-oxobutyl phosphate from D-ribulose 5-phosphate
Step 1 of 1: 3,4-dihydroxy-2-butanone-4-phosphate synthase (EC 4.1.99.12). Genes: ribAB (PXO_04398, A0A0K0GHG0)
  D-ribulose 5-phosphate = (2S)-2-hydroxy-3-oxobutyl phosphate + formate + H(+) [RHEA:18457]

Sub-pathway: 5-amino-6-(D-ribitylamino)uracil from GTP
Step 1 of 4: GTP cyclohydrolase II (EC 3.5.4.25). Genes: ribA (PXO_04065, A0A0K0GGT6)
  GTP + 4 H2O = 2,5-diamino-6-hydroxy-4-(5-phosphoribosylamino)-pyrimidine + formate + 2 phosphate + 3 H(+) [RHEA:23704]
Step 2 of 4: diaminohydroxyphosphoribosylaminopyrimidine deaminase (EC 3.5.4.26); 5-amino-6-(5-phosphoribosylamino)uracil reductase (EC 1.1.1.193). Genes: ribD (PXO_04401, A0A0K0GHK2)
  2,5-diamino-6-hydroxy-4-(5-phosphoribosylamino)-pyrimidine + H2O + H(+) = 5-amino-6-(5-phospho-D-ribosylamino)uracil + NH4(+) [RHEA:21868]
  5-amino-6-(5-phospho-D-ribitylamino)uracil + NADP(+) = 5-amino-6-(5-phospho-D-ribosylamino)uracil + NADPH + H(+) [RHEA:17845]
